Pathway: D-Amino acid metabolism - Nannocystis punicea
KEGG pathway nann00470
Organism: Nannocystis punicea (Prokaryotes > Bacteria > Myxococcota > Nannocystis)
Projected from a reference pathway through KEGG orthologs, so not all of it need apply to this organism.
Class: Metabolism > Metabolism of other amino acids

Reactions
- cis-4-Hydroxy-D-proline => 1-Pyrroline-4-hydroxy-2-carboxylate. cis-4-Hydroxy-D-proline + Oxygen <=> 1-Pyrroline-4-hydroxy-2-carboxylate + Hydrogen peroxide (R04221, EC 1.4.3.3). Catalysed by D-amino-acid oxidase: O0S08_13595.
- D-Ornithine => 5-Amino-2-oxopentanoic acid. D-Ornithine + H2O + Oxygen <=> 5-Amino-2-oxopentanoic acid + Ammonia + Hydrogen peroxide (R02457, EC 1.4.3.3). Catalysed by D-amino-acid oxidase: O0S08_13595.
- D-Arginine => 5-Guanidino-2-oxopentanoate. D-Arginine + H2O + Oxygen <=> 5-Guanidino-2-oxopentanoate + Ammonia + Hydrogen peroxide (R02923, EC 1.4.3.3). Catalysed by D-amino-acid oxidase: O0S08_13595.
- L-Alanine <=> D-Alanine (R00401, EC 5.1.1.1). Catalysed by alanine racemase: alr (O0S08_25895).
- D-Alanine => D-Alanyl-D-alanine. ATP + 2 D-Alanine <=> ADP + Orthophosphate + D-Alanyl-D-alanine (R01150, EC 6.3.2.4). Catalysed by D-alanine-D-alanine ligase: O0S08_20020.
- D-Glutamine => D-Glutamate. D-Glutamine + H2O <=> D-Glutamate + Ammonia (R01579, EC 3.5.1.2). Catalysed by glutaminase: glsA (O0S08_34695); phosphoribosylformylglycinamidine synthase subunit PurQ / glutaminase: O0S08_08430.
- L-Glutamate <=> D-Glutamate (R00260, EC 5.1.1.3). Catalysed by glutamate racemase: murI (O0S08_39040).
- D-Proline => 1-Pyrroline-2-carboxylate. D-Proline + Oxygen <=> 1-Pyrroline-2-carboxylate + Hydrogen peroxide (R02894, EC 1.4.3.3). Catalysed by D-amino-acid oxidase: O0S08_13595.
- LL-2,6-Diaminoheptanedioate <=> meso-2,6-Diaminoheptanedioate (R02735, EC 5.1.1.7). Catalysed by diaminopimelate epimerase: dapF (O0S08_20210).
- meso-2,6-Diaminoheptanedioate => L-Lysine. meso-2,6-Diaminoheptanedioate <=> L-Lysine + CO2 (R00451, EC 4.1.1.20). Catalysed by diaminopimelate decarboxylase: O0S08_21225, lysA (O0S08_38265).

Compounds on the reference map, across all species
Pyruvate; L-Glutamate; 2-Oxoglutarate; Oxaloacetate; Glycine; L-Alanine; L-Lysine; L-Aspartate; L-Arginine; L-Glutamine; L-Serine; L-Methionine; L-Ornithine; L-Phenylalanine; Acetaldehyde; L-Cysteine; D-Alanine; Putrescine; L-Histidine; L-Proline; Phenylpyruvate; L-Threonine; D-Glutamate; D-Aspartate; 5-Aminopentanoate; 2,5-Dioxopentanoate; D-Ornithine; N-Acetyl-L-glutamate; LL-2,6-Diaminoheptanedioate; meso-2,6-Diaminoheptanedioate; UDP-N-acetylmuramoyl-L-alanyl-D-glutamate; D-Lysine; D-Serine; D-Proline; D-Arginine; D-Cysteine; D-Glutamine; D-Threonine; D-Methionine; D-Alanyl-D-alanine; 5-Amino-2-oxopentanoic acid; Hydroxyproline; 4-Methylthio-2-oxobutanoic acid; Bacitracin; Cadaverine; D-Lombricine; 5-Oxo-D-proline; D-Phenylalanine; N-Phospho-D-lombricine; 6-Amino-2-oxohexanoate; 2-Amino-4-oxopentanoic acid; cis-4-Hydroxy-D-proline; 1-Pyrroline-2-carboxylate; 5-Guanidino-2-oxopentanoate; 5-D-Glutamyl-D-glutamyl-peptide; (2R,4S)-2,4-Diaminopentanoate; O-D-Alanyl-poly(ribitol phosphate); 1-Pyrroline-4-hydroxy-2-carboxylate; D-Alanyl-alanyl-poly(glycerolphosphate); (2R,5S)-2,5-Diaminohexanoate; N-Acetyl-D-phenylalanine; 2-Amino-5-oxohexanoate; Linatine; 2-Oxo-4-hydroxy-5-aminovalerate; Pyrrole-2-carboxylate; D-Histidine; Staphylopine; (2S)-2-Amino-4-{[(1R)-1-carboxy-2-(1H-imidazol-4-yl)ethyl]amino}butanoate; N-Acetyl-D-glutamate

Related pathways
- Glycolysis / Gluconeogenesis; Citrate cycle (TCA cycle); Alanine, aspartate and glutamate metabolism; Glycine, serine and threonine metabolism; Cysteine and methionine metabolism; Lysine biosynthesis; Lysine degradation; Arginine and proline metabolism; Histidine metabolism; Phenylalanine metabolism; Peptidoglycan biosynthesis; Pyruvate metabolism
